Pathway: Fructose and mannose metabolism - Caminibacter pacificus
KEGG pathway cpaf00051
Organism: Caminibacter pacificus (Prokaryotes > Bacteria > Campylobacterota > Caminibacter)
Derived from the reference map by orthology, which does not show that the pathway is active here.
Class: Metabolism > Carbohydrate metabolism

## GDP-L-Fuc biosynthesis, GDP-Man => GDP-L-Fuc (module M01016, complete in this genome)
Step 1: GDP-mannose => GDP-4-dehydro-6-deoxy-D-mannose. GDP-mannose <=> GDP-4-dehydro-6-deoxy-D-mannose + H2O (R00888, EC 4.2.1.47). Catalysed by GDPmannose 4,6-dehydratase: gmd (C6V80_08720).
Step 2: GDP-4-dehydro-6-deoxy-D-mannose => GDP-L-fucose. GDP-L-fucose + NADP+ <=> GDP-4-dehydro-6-deoxy-D-mannose + NADPH + H+ (R05692, EC 1.1.1.271). Catalysed by GDP-L-fucose synthase: C6V80_08715.

## GDP-Man biosynthesis, Man => GDP-Man (module M01015, partly present)
Step 1: D-Mannose => D-Mannose 6-phosphate. Reaction R01326. No gene is listed for this step.
Step 2: D-Mannose 6-phosphate <=> D-Mannose 1-phosphate (R01818, EC 5.4.2.8). Catalysed by phosphomannomutase / phosphoglucomutase: C6V80_04175.
Step 3: D-Mannose 1-phosphate => GDP-mannose. GTP + D-Mannose 1-phosphate <=> Diphosphate + GDP-mannose (R00885, EC 2.7.7.13). Catalysed by mannose-1-phosphate guanylyltransferase: C6V80_08730, C6V80_01880.

## Further reactions
  D-Fructose 6-phosphate => D-Fructose 1,6-bisphosphate. ATP + D-Fructose 6-phosphate <=> ADP + D-Fructose 1,6-bisphosphate (R00756, EC 2.7.1.11). Catalysed by 6-phosphofructokinase 1: C6V80_04590.
  D-Fructose 1,6-bisphosphate => D-Fructose 6-phosphate. D-Fructose 1,6-bisphosphate + H2O <=> D-Fructose 6-phosphate + Orthophosphate (R00762, EC 3.1.3.11). Catalysed by fructose-1,6-bisphosphatase I: C6V80_04155.
  D-Fructose 1,6-bisphosphate <=> D-Glyceraldehyde 3-phosphate. D-Fructose 1,6-bisphosphate <=> Glycerone phosphate + D-Glyceraldehyde 3-phosphate (R01068, EC 4.1.2.13). Catalysed by fructose-bisphosphate aldolase, class II: fbaA (C6V80_07000); fructose-bisphosphate aldolase / 6-deoxy-5-ketofructose 1-phosphate synthase: C6V80_04545.
  D-Glyceraldehyde 3-phosphate <=> Glycerone phosphate (R01015, EC 5.3.1.1). Catalysed by triosephosphate isomerase (TIM): C6V80_07490.
  D-Fructose 1-phosphate <=> Glycerone phosphate + D-Glyceraldehyde (R02568, EC 4.1.2.13). Catalysed by fructose-bisphosphate aldolase, class II: fbaA; fructose-bisphosphate aldolase / 6-deoxy-5-ketofructose 1-phosphate synthase: C6V80_04545.
  GDP-mannose => GDP-D-mannuronate. GDP-mannose + H2O + 2 NAD+ <=> GDP-D-mannuronate + 2 NADH + 2 H+ (R00880, EC 1.1.1.132). Catalysed by GDP-mannose 6-dehydrogenase: C6V80_01890.
  GDP-D-mannuronate => (beta-D-Mannuronate)n. GDP-D-mannuronate + (beta-D-Mannuronate)n <=> (beta-D-Mannuronate)n + GDP (R08692, EC 2.4.1.33). Catalysed by mannuronan synthase: C6V80_01895; mannuronan synthase: C6V80_01900.
  (beta-D-Mannuronate)n <=> (Alginate)n (R08693, EC 5.1.3.37). Catalysed by mannuronan 5-epimerase: C6V80_01905.
  L-Fuculose 1-phosphate => (S)-Lactaldehyde + Glycerone phosphate. L-Fuculose 1-phosphate <=> Glycerone phosphate + (S)-Lactaldehyde (R02262, EC 4.1.2.17). Catalysed by L-fuculose-phosphate aldolase: C6V80_05690.
  D-Allose 6-phosphate <=> D-Allulose 6-phosphate (R09030, EC 5.3.1.6). Catalysed by ribose 5-phosphate isomerase B: rpiB (C6V80_04430).

## Modules complete in this genome
  GDP-L-Fuc biosynthesis, GDP-Man => GDP-L-Fuc (M01016)
